L-isoleucine biosynthesis in Spongiivirga citrea

Class: Amino-acid biosynthesis. Proteins placed by automatic annotation (unreviewed entries).

Sub-pathway: 2-oxobutanoate from L-threonine
Step 1 of 1: threonine ammonia-lyase (EC 4.3.1.19). Genes: ilvA (GWK10_04145, A0A6M0CEX3)
  L-threonine = 2-oxobutanoate + NH4(+) [RHEA:22108]

Sub-pathway: L-isoleucine from 2-oxobutanoate
Step 1 of 4: acetolactate synthase (EC 2.2.1.6). Genes: ilvB (GWK10_04130, A0A6M0CG03), ilvN (GWK10_04135, A0A6M0CHE4)
  2 pyruvate + H(+) = (2S)-2-acetolactate + CO2 [RHEA:25249]
Step 2 of 4: ketol-acid reductoisomerase (NADP(+)) (EC 1.1.1.86); ketol-acid reductoisomerase [NAD(P)(+)] (EC 1.1.1.383). Genes: ilvC (GWK10_04140, A0A6M0CK65)
  (2R)-2,3-dihydroxy-3-methylbutanoate + NADP(+) = (2S)-2-acetolactate + NADPH + H(+) [RHEA:22068]
  (2R,3R)-2,3-dihydroxy-3-methylpentanoate + NADP(+) = (S)-2-ethyl-2-hydroxy-3-oxobutanoate + NADPH + H(+) [RHEA:13493]
Step 3 of 4: dihydroxy-acid dehydratase (EC 4.2.1.9). Genes: ilvD (GWK10_04125, A0A6M0CF35)
  (2R)-2,3-dihydroxy-3-methylbutanoate = 3-methyl-2-oxobutanoate + H2O [RHEA:24809]
  (2R,3R)-2,3-dihydroxy-3-methylpentanoate = (S)-3-methyl-2-oxopentanoate + H2O [RHEA:27694]
Step 4 of 4: branched-chain-amino-acid transaminase (EC 2.6.1.42). Genes: GWK10_15210 (A0A6M0CST5)
  L-isoleucine + 2-oxoglutarate = (S)-3-methyl-2-oxopentanoate + L-glutamate [RHEA:24801]
  L-leucine + 2-oxoglutarate = 4-methyl-2-oxopentanoate + L-glutamate [RHEA:18321]
  L-valine + 2-oxoglutarate = 3-methyl-2-oxobutanoate + L-glutamate [RHEA:24813]
